5-phospho-alpha-D-ribose 1-diphosphate biosynthesis in Salipiger profundus

Class: Metabolic intermediate biosynthesis. Proteins placed by automatic annotation (unreviewed entries).

Sub-pathway: 5-phospho-alpha-D-ribose 1-diphosphate from D-ribose 5-phosphate (route I)
Step 1 of 1: ribose-phosphate diphosphokinase (EC 2.7.6.1). Genes: prs (Ga0080559_TMP1316, A0A1U7D1V8)
  D-ribose 5-phosphate + ATP = 5-phospho-alpha-D-ribose 1-diphosphate + AMP + H(+) [RHEA:15609]

Sub-pathway: 5-phospho-alpha-D-ribose 1-diphosphate from D-ribose 5-phosphate (route II)
Step 3 of 3: ribose 1,5-bisphosphate phosphokinase (EC 2.7.4.23). Genes: phnN (Ga0080559_TMP292, A0A1U7DCK1)
  alpha-D-ribose 1,5-bisphosphate + ATP = 5-phospho-alpha-D-ribose 1-diphosphate + ADP [RHEA:20109]

Not placed at a step:
Member: phosphopentomutase (EC 5.4.2.7). Genes: deoB (Ga0080559_TMP1051, A0A1U7D117)
  alpha-D-ribose 1-phosphate = D-ribose 5-phosphate [RHEA:18793]
  2-deoxy-alpha-D-ribose 1-phosphate = 2-deoxy-D-ribose 5-phosphate [RHEA:27658]
